Glycolysis/gluconeogenesis in Enterobacter cloacae ERR2221157
Subsystem of AGORA2 Enterobacter cloacae ERR2221157, a genome-scale metabolic model of Enterobacter cloacae ERR2221157, version 2.01. It holds 35 reactions and 43 genes.

- H2O + Salicin 6-phosphate => 2-(Hydroxymethyl)phenol + D-Glucose 6-phosphate in the cytosol. 6-phospho-beta-glucosidase (EC 3.2.1.86), encoded by ERR2221157.contigs.RAST.CDS.2899 or ERR2221157.contigs.RAST.CDS.2249 or ERR2221157.contigs.RAST.CDS.3235.
- D-Glucose 6-phosphate <=> beta-D-glucose 6-phosphate in the cytosol. alpha-D-Glucose 6-phosphate ketol-isomerase (EC 5.3.1.9), encoded by ERR2221157.contigs.RAST.CDS.1948 or ERR2221157.contigs.RAST.CDS.1024.
- beta-D-glucose 6-phosphate <=> D-Fructose 6-phosphate in the cytosol. beta-D-Glucose 6-phosphate ketol-isomerase (EC 5.3.1.9), encoded by ERR2221157.contigs.RAST.CDS.1024 or ERR2221157.contigs.RAST.CDS.1948.
- ATP + D-Fructose 6-phosphate => ADP + D-Fructose 1,6-bisphosphate + H+ in the cytosol. Phosphofructokinase (EC 2.7.1.11), encoded by ERR2221157.contigs.RAST.CDS.760 or ERR2221157.contigs.RAST.CDS.283.
- D-Fructose 1,6-bisphosphate <=> Dihydroxyacetone phosphate + Glyceraldehyde 3-phosphate in the cytosol. Fructose-Bisphosphate Aldolase (EC 4.1.2.13), encoded by ERR2221157.contigs.RAST.CDS.2882 or ERR2221157.contigs.RAST.CDS.1774.
- Dihydroxyacetone phosphate <=> Glyceraldehyde 3-phosphate in the cytosol. Triose-Phosphate Isomerase (EC 5.3.1.1), encoded by ERR2221157.contigs.RAST.CDS.287.
- Glyceraldehyde 3-phosphate + NAD+ + phosphate <=> 3-Phospho-D-glyceroyl phosphate + H+ + NADH in the cytosol. Glyceraldehyde-3-Phosphate Dehydrogenase (EC 1.2.1.12, 1.2.1.59), encoded by ERR2221157.contigs.RAST.CDS.4484 or ERR2221157.contigs.RAST.CDS.713 or ERR2221157.contigs.RAST.CDS.4002.
- 3-Phospho-D-glyceroyl phosphate + H2O => 3-Phospho-D-glycerate + H+ + phosphate in the cytosol. Acylphosphatase (EC 3.6.1.7), encoded by ERR2221157.contigs.RAST.CDS.391.
- 3-Phospho-D-glycerate + ATP <=> 3-Phospho-D-glyceroyl phosphate + ADP in the cytosol. Phosphoglycerate Kinase (EC 2.7.2.3), encoded by ERR2221157.contigs.RAST.CDS.2881.
- D-Glycerate 2-phosphate <=> 3-Phospho-D-glycerate in the cytosol. Phosphoglycerate Mutase (EC 5.4.2.1, 5.4.2.11, 5.4.2.12), encoded by (ERR2221157.contigs.RAST.CDS.993 or ERR2221157.contigs.RAST.CDS.3307) or ERR2221157.contigs.RAST.CDS.1343.
- D-Fructose 1,6-bisphosphate + H2O => D-Fructose 6-phosphate + phosphate in the cytosol. Fructose-Bisphosphatase (EC 3.1.3.11), encoded by ERR2221157.contigs.RAST.CDS.291 or ERR2221157.contigs.RAST.CDS.1558.
- D-Glucose 6-phosphate <=> D-Fructose 6-phosphate in the cytosol. Glucose-6-Phosphate Isomerase (EC 5.3.1.9), encoded by ERR2221157.contigs.RAST.CDS.1948 or ERR2221157.contigs.RAST.CDS.1024.
- beta D-Glucose 1-phosphate <=> beta-D-glucose 6-phosphate in the cytosol. phosphoglucomutase (EC 5.4.2.2), encoded by ERR2221157.contigs.RAST.CDS.4228.
- D-Glucose 1-phosphate <=> D-Glucose 6-phosphate in the cytosol. Phosphoglucomutase (EC 5.4.2.2, 5.4.2.5, 5.4.2.8), encoded by ERR2221157.contigs.RAST.CDS.3351.
- H2O + Salicin 6-phosphate => 2-(Hydroxymethyl)phenol + beta-D-glucose 6-phosphate in the cytosol. Salicin 6 phosphate glucohydrolase (EC 3.2.1.86), encoded by ERR2221157.contigs.RAST.CDS.3103 or (ERR2221157.contigs.RAST.CDS.2899 or ERR2221157.contigs.RAST.CDS.3235 or ERR2221157.contigs.RAST.CDS.2249).
- Arbutin 6-phosphate + H2O => D-Glucose 6-phosphate + Hydroquinone in the cytosol. Arbutin 6-phosphate glucohydrolase (EC 3.2.1.86), encoded by ERR2221157.contigs.RAST.CDS.2899 or ERR2221157.contigs.RAST.CDS.2249 or ERR2221157.contigs.RAST.CDS.3235.
- Arbutin 6-phosphate + H2O => beta-D-glucose 6-phosphate + Hydroquinone in the cytosol. Arbutin 6-phosphate glucohydrolase (EC 3.2.1.86), encoded by ERR2221157.contigs.RAST.CDS.3103 or (ERR2221157.contigs.RAST.CDS.2249 or ERR2221157.contigs.RAST.CDS.3235 or ERR2221157.contigs.RAST.CDS.2899).
- Ethanol + NAD+ <=> Acetaldehyde + H+ + NADH in the cytosol. alcohol dehydrogenase (ethanol) (EC 1.1.1.1, 1.1.1.71), encoded by ERR2221157.contigs.RAST.CDS.2578 or ERR2221157.contigs.RAST.CDS.4321 or ERR2221157.contigs.RAST.CDS.4096 or ERR2221157.contigs.RAST.CDS.1231 or ERR2221157.contigs.RAST.CDS.4170.
- Acetaldehyde + H2O + NAD+ => Acetate + 2 H+ + NADH in the cytosol. Aldehyde Dehydrogenase (Acetaldehyde, NAD) (EC 1.2.1.3, 1.2.1.5), encoded by ERR2221157.contigs.RAST.CDS.1471 or ERR2221157.contigs.RAST.CDS.2875.
- Acetate + ATP + CoA => Acetyl-CoA + AMP + Diphosphate in the cytosol. Acetyl Coenzyme A Synthetase (EC 6.2.1.1), encoded by ERR2221157.contigs.RAST.CDS.1897.
- S-Acetyldihydrolipoamide + CoA <=> Acetyl-CoA + dihydrolipoamide in the cytosol. pyruvate dehydrogenase (dihydrolipoamide) reversible (EC 2.3.1.12), encoded by ERR2221157.contigs.RAST.CDS.1104.
- Acetaldehyde + Thiamine diphosphate <=> Hydroxy ethyl Thiamin diphosphate in the cytosol. Thiamin diphosphate carboxylase, encoded by ERR2221157.contigs.RAST.CDS.2315.
- 6-Phospho-beta-D-glucosyl-(1,4)-D-glucose + H2O => D-Glucose 6-phosphate + D-glucose in the cytosol. 6-phospho-beta-glucosidase (EC 3.2.1.86), encoded by ERR2221157.contigs.RAST.CDS.2899 or ERR2221157.contigs.RAST.CDS.3235 or ERR2221157.contigs.RAST.CDS.2249.
- beta D-glucose <=> D-glucose in the cytosol. aldose 1-epimerase (glucose), reversible (EC 5.1.3.3), encoded by ERR2221157.contigs.RAST.CDS.3306.
- ATP + D-glucose => ADP + D-Glucose 6-phosphate + H+ in the cytosol. Hexokinase (D-Glucose:ATP) (EC 2.7.1.1, 2.7.1.2), encoded by ERR2221157.contigs.RAST.CDS.2317.
- D-Glycerate 2-phosphate <=> H2O + Phosphoenolpyruvate in the cytosol. Enolase (EC 4.2.1.11), encoded by ERR2221157.contigs.RAST.CDS.3053.
- ADP + H+ + Phosphoenolpyruvate => ATP + Pyruvate in the cytosol. Pyruvate Kinase (EC 2.7.1.40), encoded by ERR2221157.contigs.RAST.CDS.824 or ERR2221157.contigs.RAST.CDS.3931.
- L-lactate + NAD+ <=> H+ + NADH + Pyruvate in the cytosol. L-Lactate Dehydrogenase (EC 1.1.1.27), encoded by ERR2221157.contigs.RAST.CDS.1351.
- ATP + H2O + Pyruvate => AMP + 2 H+ + Phosphoenolpyruvate + phosphate in the cytosol. phosphoenolpyruvate synthase (EC 2.7.9.2), encoded by ERR2221157.contigs.RAST.CDS.793.
- ATP + D-Fructose 1-phosphate => ADP + D-Fructose 1,6-bisphosphate + H+ in the cytosol. fructose-1-phosphate kinase (EC 2.7.1.56), encoded by unknown gene and ERR2221157.contigs.RAST.CDS.2464.
- D-Glucose 1-phosphate + H2O => D-glucose + phosphate in the cytosol. Glucose-1-phosphatase, irreversible, encoded by ERR2221157.contigs.RAST.CDS.1999.
- ATP + D-Glucose 1-phosphate + H+ => ADP alpha-D-glucoside(2-) + Diphosphate in the cytosol. glucose-1-phosphate adenylyltransferase (EC 2.7.7.27), encoded by unknown gene and ERR2221157.contigs.RAST.CDS.622.
- ATP + beta D-glucose => ADP + beta-D-glucose 6-phosphate + H+ in the cytosol. ATPD-glucose 6-phosphotransferase (EC 2.7.1.1), encoded by ERR2221157.contigs.RAST.CDS.2317.
- ATP + D-Tagatose 6-phosphate => ADP + H+ + D-Tagatose 1,6-biphosphate in the cytosol. Phosphofructokinase (EC 2.7.1.11), encoded by (ERR2221157.contigs.RAST.CDS.2464 and unknown gene) or ERR2221157.contigs.RAST.CDS.283.
- D-Glyceraldehyde + H2O + NAD+ <=> D-glycerate + 2 H+ + NADH in the cytosol. D-Glyceraldehyde:NAD+ Oxidoreductase Ec:1.2.1.3, encoded by ERR2221157.contigs.RAST.CDS.2875 or ERR2221157.contigs.RAST.CDS.1471.